Organism: Leeia aquatica. Proteins placed by automatic annotation (unreviewed entries).

Member: thymidylate synthase (EC 2.1.1.45). Genes: thyA (HF682_01545, A0A847SD09)
  dUMP + (6R)-5,10-methylene-5,6,7,8-tetrahydrofolate = 7,8-dihydrofolate + dTMP [RHEA:12104]

Pathway: dTTP biosynthesis (pyrimidine metabolism) in Leeia aquatica.
